Glycolysis / Gluconeogenesis - Porphyromonas crevioricanis
KEGG pathway pcre00010
Organism: Porphyromonas crevioricanis (Prokaryotes > Bacteria > Bacteroidota > Porphyromonas)
Genes are placed on KEGG's reference pathway by orthology. The organism may not use every step.
Class: Metabolism > Carbohydrate metabolism

Glycolysis (Embden-Meyerhof pathway), glucose => pyruvate (module M00001, complete in this genome):
1. alpha-D-Glucose => alpha-D-Glucose 6-phosphate. ATP + alpha-D-Glucose <=> ADP + alpha-D-Glucose 6-phosphate (R01786, EC 2.7.1.2). Catalysed by glucokinase: glcK (NCTC12858_01813).
2. alpha-D-Glucose 6-phosphate <=> D-Fructose 6-phosphate (R13199, EC 5.3.1.9). Catalysed by glucose-6-phosphate isomerase: pgi (NCTC12858_01157).
3. D-Fructose 6-phosphate => D-Fructose 1,6-bisphosphate. ATP + D-Fructose 6-phosphate <=> ADP + D-Fructose 1,6-bisphosphate (R00756, EC 2.7.1.11). Catalysed by 6-phosphofructokinase 1: pfkA_2 (NCTC12858_00903).
4. D-Fructose 1,6-bisphosphate <=> Glycerone phosphate + D-Glyceraldehyde 3-phosphate (R01068, EC 4.1.2.13). Catalysed by fructose-bisphosphate aldolase, class II: fda (NCTC12858_00006).
5. Glycerone phosphate <=> D-Glyceraldehyde 3-phosphate. D-Glyceraldehyde 3-phosphate <=> Glycerone phosphate (R01015, EC 5.3.1.1). Catalysed by triosephosphate isomerase (TIM): tpiA (NCTC12858_00316).
6. D-Glyceraldehyde 3-phosphate <=> 3-Phospho-D-glyceroyl phosphate. D-Glyceraldehyde 3-phosphate + Orthophosphate + NAD+ <=> 3-Phospho-D-glyceroyl phosphate + NADH + H+ (R01061, EC 1.2.1.12). Catalysed by glyceraldehyde 3-phosphate dehydrogenase (phosphorylating): gapA (NCTC12858_00103).
7. 3-Phospho-D-glyceroyl phosphate <=> 3-Phospho-D-glycerate. ATP + 3-Phospho-D-glycerate <=> ADP + 3-Phospho-D-glyceroyl phosphate (R01512, EC 2.7.2.3). Catalysed by phosphoglycerate kinase: pgk (NCTC12858_01798).
8. 3-Phospho-D-glycerate <=> 2-Phospho-D-glycerate. 2-Phospho-D-glycerate <=> 3-Phospho-D-glycerate (R01518, EC 5.4.2.11, 5.4.2.12). Catalysed by 2,3-bisphosphoglycerate-dependent phosphoglycerate mutase: gpmA (NCTC12858_00672); 2,3-bisphosphoglycerate-independent phosphoglycerate mutase: NCTC12858_01039.
9. 2-Phospho-D-glycerate <=> Phosphoenolpyruvate. 2-Phospho-D-glycerate <=> Phosphoenolpyruvate + H2O (R00658, EC 4.2.1.11). Catalysed by enolase 1/2/3: eno (NCTC12858_01469).
10. Phosphoenolpyruvate => Pyruvate. ATP + Pyruvate <=> ADP + Phosphoenolpyruvate (R00200, EC 2.7.1.40). Catalysed by pyruvate kinase: pyk (NCTC12858_01415).

Gluconeogenesis, oxaloacetate => fructose-6P (module M00003, complete in this genome):
1. Oxaloacetate => Phosphoenolpyruvate. ATP + Oxaloacetate <=> ADP + Phosphoenolpyruvate + CO2 (R00341, EC 4.1.1.49). Catalysed by phosphoenolpyruvate carboxykinase (ATP): pckA (NCTC12858_00970).
2. Phosphoenolpyruvate <=> 2-Phospho-D-glycerate. Reaction R00658 (eno), as in step 9 of module M00001.
3. 2-Phospho-D-glycerate <=> 3-Phospho-D-glycerate. Reaction R01518 (gpmA, NCTC12858_01039), as in step 8 of module M00001.
4. 3-Phospho-D-glycerate <=> 3-Phospho-D-glyceroyl phosphate. Reaction R01512 (pgk), as in step 7 of module M00001.
5. 3-Phospho-D-glyceroyl phosphate <=> D-Glyceraldehyde 3-phosphate. Reaction R01061 (gapA), as in step 6 of module M00001.
6. D-Glyceraldehyde 3-phosphate <=> Glycerone phosphate. Reaction R01015 (tpiA), as in step 5 of module M00001.
7. Glycerone phosphate + D-Glyceraldehyde 3-phosphate <=> D-Fructose 1,6-bisphosphate. Reaction R01068 (fda), as in step 4 of module M00001.
8. D-Fructose 1,6-bisphosphate => D-Fructose 6-phosphate. D-Fructose 1,6-bisphosphate + H2O <=> D-Fructose 6-phosphate + Orthophosphate (R00762, EC 3.1.3.11). Catalysed by fructose-1,6-bisphosphatase III: fbp (NCTC12858_01257).

Further reactions:
* Pyruvate <=> Acetyl-CoA. 2 Reduced ferredoxin + Acetyl-CoA + CO2 + 2 H+ <=> 2 Oxidized ferredoxin + Pyruvate + CoA (R01196, EC 1.2.7.1, 1.2.7.11). Catalysed by 2-oxoglutarate/2-oxoacid ferredoxin oxidoreductase subunit alpha: NCTC12858_01806, porA_2 (NCTC12858_01397); 2-oxoglutarate/2-oxoacid ferredoxin oxidoreductase subunit beta: NCTC12858_01807, porB (NCTC12858_01399); pyruvate-ferredoxin/flavodoxin oxidoreductase: porA_1 (NCTC12858_01353).
* Enzyme N6-(dihydrolipoyl)lysine <=> Enzyme N6-(lipoyl)lysine. Enzyme N6-(dihydrolipoyl)lysine + NAD+ <=> Enzyme N6-(lipoyl)lysine + NADH + H+ (R07618, EC 1.8.1.4). Catalysed by dihydrolipoyl dehydrogenase: NCTC12858_01596.
* beta-D-Glucose => beta-D-Glucose 6-phosphate. ATP + beta-D-Glucose <=> ADP + beta-D-Glucose 6-phosphate (R01600, EC 2.7.1.2). Catalysed by glucokinase: glcK.
* alpha-D-Glucose 6-phosphate <=> beta-D-Glucose 6-phosphate (R02739, EC 5.3.1.9). Catalysed by glucose-6-phosphate isomerase: pgi.
* alpha-D-Glucose 6-phosphate <=> beta-D-Fructose 6-phosphate (R02740, EC 5.3.1.9). Catalysed by glucose-6-phosphate isomerase: pgi.
* D-Fructose 6-phosphate <=> D-Fructose 1,6-bisphosphate. Diphosphate + D-Fructose 6-phosphate <=> Orthophosphate + D-Fructose 1,6-bisphosphate (R00764, EC 2.7.1.90). Catalysed by diphosphate-dependent phosphofructokinase: pfkA_1 (NCTC12858_00254).
* Pyruvate <=> Phosphoenolpyruvate. ATP + Pyruvate + Orthophosphate <=> AMP + Phosphoenolpyruvate + Diphosphate (R00206, EC 2.7.9.1). Catalysed by pyruvate, orthophosphate dikinase: ppdK (NCTC12858_01792).
* Acetyl-CoA => Acetate. ATP + Acetate + CoA <=> ADP + Acetyl-CoA + Orthophosphate (R00229, EC 6.2.1.13). Catalysed by acetate---CoA ligase (ADP-forming): NCTC12858_01364.
* D-Glucose 1-phosphate <=> alpha-D-Glucose 6-phosphate (R00959, EC 5.4.2.2). Catalysed by phosphoglucomutase: pgcA (NCTC12858_01203).

Modules complete in this genome:
* Glycolysis, core module involving three-carbon compounds (M00002)
* Gluconeogenesis, oxaloacetate => fructose-6P (M00003)
* Glycolysis (Embden-Meyerhof pathway), glucose => pyruvate (M00001)
* Pyruvate oxidation, pyruvate => acetyl-CoA (M00307)
